Urate degradation in Actinacidiphila oryziradicis

Class: Purine metabolism. Proteins placed by automatic annotation (unreviewed entries).

Sub-pathway: (S)-allantoin from urate
Step 1 of 3: factor independent urate hydroxylase (EC 1.7.3.3). Genes: pucL (FCI23_13735, A0A4U0SP55)
  urate + O2 + H2O = 5-hydroxyisourate + H2O2 [RHEA:21368]
